Organism: Microcaecilia unicolor. Proteins placed by automatic annotation (unreviewed entries).

Member: adrenodoxin-NADP(+) reductase (EC 1.18.1.6). Genes: FDXR (A0A6P7YGP4)
  2 reduced [adrenodoxin] + NADP(+) + H(+) = 2 oxidized [adrenodoxin] + NADPH [RHEA:42312]
Member: galactosylceramidase (EC 3.2.1.46); glucosylceramidase (EC 3.2.1.45). Genes: GBA1 (A0A6P7WHI2)
  a beta-D-galactosyl-(1<->1')-N-acylsphing-4-enine + cholesterol = cholesteryl 3-beta-D-galactoside + an N-acylsphing-4-enine [RHEA:70235]
  1-(beta-D-galactosyl)-N-dodecanoylsphing-4-enine + cholesterol = cholesteryl 3-beta-D-galactoside + N-dodecanoylsphing-4-enine [RHEA:70255]
  beta-D-glucosyl-N-(9Z-octadecenoyl)-sphing-4E-enine + cholesterol = N-(9Z-octadecenoyl)-sphing-4-enine + cholesteryl 3-beta-D-glucoside [RHEA:58324]
  a beta-D-galactosyl-(1<->1')-N-acylsphing-4-enine + H2O = D-galactose + an N-acylsphing-4-enine [RHEA:14297]
  a beta-D-glucosyl-(1<->1')-N-acylsphing-4-enine + cholesterol = cholesteryl 3-beta-D-glucoside + an N-acylsphing-4-enine [RHEA:58264]
  a beta-D-glucosyl-(1<->1')-N-acylsphing-4-enine + H2O = an N-acylsphing-4-enine + D-glucose [RHEA:13269]
  cholesteryl 3-beta-D-glucoside + H2O = cholesterol + D-glucose [RHEA:11956]
  a beta-D-xylosyl-(1<->1')-N-acylsphing-4-enine + cholesterol = cholesteryl 3-beta-D-xyloside + an N-acylsphing-4-enine [RHEA:70239]
  beta-D-xylosyl-(1<->1')-N-(9Z-octadecenoyl)-sphing-4-enine + cholesterol = cholesteryl 3-beta-D-xyloside + N-(9Z-octadecenoyl)-sphing-4-enine [RHEA:70251]
  beta-D-glucosyl-(1<->1)-N-octadecanoylsphing-4-enine + cholesterol = cholesteryl 3-beta-D-glucoside + N-octadecanoylsphing-4-enine [RHEA:70311]
  beta-D-glucosyl-N-dodecanoylsphing-4-enine + cholesterol = N-dodecanoylsphing-4-enine + cholesteryl 3-beta-D-glucoside [RHEA:70307]
  beta-D-glucosyl-N-octanoylsphing-4E-enine + cholesterol = N-octanoylsphing-4-enine + cholesteryl 3-beta-D-glucoside [RHEA:70303]
  beta-D-glucosyl-(1<->1')-N-(15Z-tetracosenoyl)-sphing-4-enine + cholesterol = N-(15Z-tetracosenoyl)-sphing-4-enine + cholesteryl 3-beta-D-glucoside [RHEA:70315]
Other members. Genes: STAR (A0A6P7XXY1), LOC115471195 (A0A6P7XZG5)

Pathway: cholesterol metabolism (steroid metabolism) in Microcaecilia unicolor.
